Organism: Candidozyma duobushaemuli. Proteins placed by automatic annotation (unreviewed entries).

Other members. Genes: CXQ87_005075 (A0A2V1A9T2)

Pathway: pyridoxal 5'-phosphate salvage (cofactor metabolism) in Candidozyma duobushaemuli.
